A KEGG organism pathway
Organism: Lentzea xerophila (Prokaryotes > Bacteria > Actinomycetota > Lentzea)
Derived from the reference map by orthology, which does not show that the pathway is active here.
Only part of this genome's gene assignments is listed here.

Reactions
  UDP-N-acetyl-alpha-D-glucosamine => UDP-N-acetyl-3-(1-carboxyvinyl)-D-glucosamine. Phosphoenolpyruvate + UDP-N-acetyl-alpha-D-glucosamine <=> UDP-N-acetyl-3-(1-carboxyvinyl)-D-glucosamine + Orthophosphate (R00660, EC 2.5.1.7). Catalysed by UDP-N-acetylglucosamine 1-carboxyvinyltransferase: murA (ACRSBM_02890).
  UDP-N-acetylmuramoyl-L-alanine => UDP-N-acetylmuramoyl-L-alanyl-D-glutamate. ATP + UDP-N-acetylmuramoyl-L-alanine + D-Glutamate <=> ADP + Orthophosphate + UDP-N-acetylmuramoyl-L-alanyl-D-glutamate (R02783, EC 6.3.2.9). Catalysed by UDP-N-acetylmuramoylalanine--D-glutamate ligase: murD (ACRSBM_05590).
  UDP-N-acetylmuramoyl-L-alanyl-gamma-D-glutamyl-L-lysine + D-Alanyl-D-alanine => UDPMurNAc(oyl-L-Ala-D-gamma-Glu-L-Lys-D-Ala-D-Ala). ATP + UDP-N-acetylmuramoyl-L-alanyl-gamma-D-glutamyl-L-lysine + D-Alanyl-D-alanine <=> ADP + Orthophosphate + UDPMurNAc(oyl-L-Ala-D-gamma-Glu-L-Lys-D-Ala-D-Ala) (R04573, EC 6.3.2.10). Catalysed by UDP-N-acetylmuramoyl-tripeptide--D-alanyl-D-alanine ligase: ACRSBM_05580.
  UDPMurNAc(oyl-L-Ala-D-gamma-Glu-L-Lys-D-Ala-D-Ala) + di-trans,poly-cis-Undecaprenyl phosphate => MurAc(oyl-L-Ala-D-gamma-Glu-L-Lys-D-Ala-D-Ala)-diphospho-undecaprenol. UDPMurNAc(oyl-L-Ala-D-gamma-Glu-L-Lys-D-Ala-D-Ala) + di-trans,poly-cis-Undecaprenyl phosphate <=> UMP + MurAc(oyl-L-Ala-D-gamma-Glu-L-Lys-D-Ala-D-Ala)-diphospho-undecaprenol (R05629, EC 2.7.8.13). Catalysed by phospho-N-acetylmuramoyl-pentapeptide-transferase: mraY (ACRSBM_05585).
  MurAc(oyl-L-Ala-D-gamma-Glu-L-Lys-D-Ala-D-Ala)-diphospho-undecaprenol => Undecaprenyl-diphospho-N-acetylmuramoyl-(N-acetylglucosamine)-L-alanyl-gamma-D-glutamyl-L-lysyl-D-alanyl-D-alanine. MurAc(oyl-L-Ala-D-gamma-Glu-L-Lys-D-Ala-D-Ala)-diphospho-undecaprenol + UDP-N-acetyl-alpha-D-glucosamine <=> Undecaprenyl-diphospho-N-acetylmuramoyl-(N-acetylglucosamine)-L-alanyl-gamma-D-glutamyl-L-lysyl-D-alanyl-D-alanine + UDP (R05662, EC 2.4.1.227). Catalysed by UDP-N-acetylglucosamine--N-acetylmuramyl-(pentapeptide) pyrophosphoryl-undecaprenol N-acetylglucosamine transferase: murG (ACRSBM_05600).
  UDP-N-acetylmuramoyl-L-alanyl-gamma-D-glutamyl-meso-2,6-diaminopimelate + D-Alanyl-D-alanine => UDP-N-acetylmuramoyl-L-alanyl-D-glutamyl-6-carboxy-L-lysyl-D-alanyl-D-alanine. ATP + UDP-N-acetylmuramoyl-L-alanyl-gamma-D-glutamyl-meso-2,6-diaminopimelate + D-Alanyl-D-alanine <=> ADP + Orthophosphate + UDP-N-acetylmuramoyl-L-alanyl-D-glutamyl-6-carboxy-L-lysyl-D-alanyl-D-alanine (R04617, EC 6.3.2.10). Catalysed by UDP-N-acetylmuramoyl-tripeptide--D-alanyl-D-alanine ligase: ACRSBM_05580.
  UDP-N-acetylmuramoyl-L-alanyl-D-glutamyl-6-carboxy-L-lysyl-D-alanyl-D-alanine + di-trans,poly-cis-Undecaprenyl phosphate => Undecaprenyl-diphospho-N-acetylmuramoyl-L-alanyl-D-glutamyl-meso-2,6-diaminopimeloyl-D-alanyl-D-alanine. UDP-N-acetylmuramoyl-L-alanyl-D-glutamyl-6-carboxy-L-lysyl-D-alanyl-D-alanine + di-trans,poly-cis-Undecaprenyl phosphate <=> UMP + Undecaprenyl-diphospho-N-acetylmuramoyl-L-alanyl-D-glutamyl-meso-2,6-diaminopimeloyl-D-alanyl-D-alanine (R05630, EC 2.7.8.13). Catalysed by phospho-N-acetylmuramoyl-pentapeptide-transferase: mraY.
  Undecaprenyl-diphospho-N-acetylmuramoyl-L-alanyl-D-glutamyl-meso-2,6-diaminopimeloyl-D-alanyl-D-alanine => Undecaprenyl-diphospho-N-acetylmuramoyl-(N-acetylglucosamine)-L-alanyl-D-glutamyl-meso-2,6-diaminopimeloyl-D-alanyl-D-alanine. Undecaprenyl-diphospho-N-acetylmuramoyl-L-alanyl-D-glutamyl-meso-2,6-diaminopimeloyl-D-alanyl-D-alanine + UDP-N-acetyl-alpha-D-glucosamine <=> Undecaprenyl-diphospho-N-acetylmuramoyl-(N-acetylglucosamine)-L-alanyl-D-glutamyl-meso-2,6-diaminopimeloyl-D-alanyl-D-alanine + UDP (R05032, EC 2.4.1.227). Catalysed by UDP-N-acetylglucosamine--N-acetylmuramyl-(pentapeptide) pyrophosphoryl-undecaprenol N-acetylglucosamine transferase: murG.

Other genes on the map
  ACRSBM_19600: D-alanyl-D-alanine carboxypeptidase family protein [K07260; EC 3.4.17.14]

This pathway is Peptidoglycan biosynthesis - Lentzea xerophila.
KEGG pathway lxr00550
Class: Metabolism > Glycan biosynthesis and metabolism
